TCA cycle in Candidatus Endolissoclinum faulkneri L2

Genome GCF_000319385.1 (Alphaproteobacteria); 10 of 16 orthologous groups present.

- GltA, Citrate synthase (COG0372; EC 2.3.3.16): A1OE_RS02350 (WP_015088513.1, 435 aa)
  oxaloacetate + acetyl-CoA + H2O = citrate + CoA + H(+)
- AcnA, Aconitase A (COG1048; EC 4.2.1.3): A1OE_RS01385 (WP_015088173.1, 889 aa)
  citrate = D-threo-isocitrate
- Icd, Isocitrate dehydrogenase (COG0538; EC 1.1.1.42): A1OE_RS02485 (WP_015088559.1, 404 aa)
  D-threo-isocitrate + NADP(+) = 2-oxoglutarate + CO2 + NADPH
- SucA, 2-oxoglutarate dehydrogenase complex, dehydrogenase (E1) component (COG0567; EC 1.2.4.2): A1OE_RS03875 (WP_015089134.1, 955 aa)
  N(6)-[(R)-lipoyl]-L-lysyl-[protein] + 2-oxoglutarate + H(+) = N(6)-[(R)-S(8)-succinyldihydrolipoyl]-L-lysyl-[protein] + CO2
- SucD, Succinyl-CoA synthetase, alpha subunit (COG0074; EC 6.2.1.5): A1OE_RS03870 (WP_015089133.1, 293 aa)
  succinate + ATP + CoA = succinyl-CoA + ADP + phosphate
- SucC, Succinyl-CoA synthetase, beta subunit (COG0045; EC 6.2.1.5): A1OE_RS03865 (WP_015089132.1, 389 aa)
  succinate + ATP + CoA = succinyl-CoA + ADP + phosphate
- SdhA, Succinate dehydrogenase, flavoprotein subunit (COG1053; EC 1.3.5.1): A1OE_RS02075 (WP_015088421.1, 596 aa)
  a quinone + succinate = fumarate + a quinol
- SdhB/FrdB, Succinate dehydrogenase, Fe-S protein subunit (COG0479; EC 1.3.5.1): A1OE_RS02070 (WP_015088420.1, 259 aa)
  a quinone + succinate = fumarate + a quinol
- FumC, Fumarase hydratase, class II (COG0114; EC 4.2.1.2): A1OE_RS02740 (WP_015088658.1, 464 aa)
  (S)-malate = fumarate + H2O
- Mdh, Malate dehydrogenase (COG0039; EC 1.1.1.37): A1OE_RS03860 (WP_015089131.1, 318 aa)
  (S)-malate + NAD(+) = oxaloacetate + NADH + H(+)
Not found in this genome: AcnB (COG1049), IcdM (COG2838), LeuB (COG0473), TtdA (COG1951), FumA (COG1838), AllD (COG2055)
